Pathway: Bacterial secretion system - Komagataeibacter nataicola
KEGG pathway kna03070
Organism: Komagataeibacter nataicola (Prokaryotes > Bacteria > Alphaproteobacteria > Komagataeibacter)
Genes are placed on KEGG's reference pathway by orthology. The organism may not use every step.
Class: Environmental Information Processing > Membrane transport

Gram-negative bacteria secrete a wide range of proteins whose functions include biogenesis of organelles, such as pilli and flagella, nutrient acquisition, virulence, and efflux of drugs and other toxins. Six distinct secretion systems have been shown to mediate protein export through the inner and outer membranes of Gram-negative bacteria. These pathways are highly conserved throughout the Gram-negative bacterial species. In Gram-positive bacteria, secreted proteins are commonly translocated across the single membrane by the Sec pathway or the two-arginine (Tat) pathway.

Genes
B0W47_14595: secretion protein [K12340]
B0W47_08375: multidrug ABC transporter [K11003]
B0W47_08630: multidrug ABC transporter [K11003]
B0W47_08380: ABC transporter ATP-binding protein [K11004]
B0W47_08635: ABC transporter ATP-binding protein [K11004]
B0W47_13705: protein-export membrane protein SecD [K03072]
B0W47_13700: protein-export membrane protein SecF [K03074]
B0W47_07595: preprotein translocase subunit SecE [K03073]
B0W47_03425: preprotein translocase subunit SecG [K03075]
B0W47_04965: preprotein translocase subunit SecY [K03076]
B0W47_12910: preprotein translocase subunit YajC [K03210]
B0W47_13075: membrane protein insertase YidC [K03217]
B0W47_07210: preprotein translocase subunit SecA [K03070; EC 7.4.2.8]
B0W47_12360: signal recognition particle-docking protein FtsY [K03110]
B0W47_13305: protein-export chaperone SecB [K03071]
B0W47_04345: signal recognition particle protein [K03106; EC 3.6.5.4]
B0W47_06765: transporter [K03116]
B0W47_12730: twin arginine-targeting protein translocase TatB [K03117]
B0W47_12735: twin arginine-targeting protein translocase TatC [K03118]
B0W47_10460: hypothetical protein [K03194]
B0W47_10450: conjugal transfer protein TraO [K03204]
B0W47_10445: hypothetical protein [K03195]
B0W47_15290: conjugal transfer protein TraG [K03205; EC 7.4.2.8]
